Metabolic network rhea_ORYSJ of Oryza sativa subsp. japonica (Rice): one group of reactions.

- porphobilinogen synthase: H(+) + porphobilinogen + 2 H2O <=> 2 5-aminolevulinate [generic compartment 1]. Genes: LOC4341997
- uroporphyrinogen-III synthase: uroporphyrinogen III + H2O <=> hydroxymethylbilane [generic compartment 1]. Genes: LOC4331869
- methylthioribulose 1-phosphate dehydratase: 5-methylsulfanyl-2,3-dioxopentyl phosphate + H2O <=> 5-(methylsulfanyl)-D-ribulose 1-phosphate [generic compartment 1]. Genes: LOC_Os11g29370
- cyanase: hydrogencarbonate + 3 H(+) + cyanate <=> 2 CO2 + NH4(+) [generic compartment 1]. Genes: LOC4348870
- enoyl-CoA hydratase: a (2E)-enoyl-CoA + H2O <=> a (3S)-3-hydroxyacyl-CoA [generic compartment 1]. Genes: LOC_Os02g17390
- enoyl-CoA hydratase: a (3E)-enoyl-CoA + H2O <=> a 4-saturated-(3S)-3-hydroxyacyl-CoA [generic compartment 1]. Genes: LOC_Os02g17390
- hydroperoxide dehydratase: (13S)-hydroperoxy-(9Z,11E,15Z)-octadecatrienoate <=> (9Z,13S,15Z)-12,13-epoxyoctadeca-9,11,15-trienoate + H2O [generic compartment 1]. Genes: LOC4334233 or LOC4332121 or LOC4328742 or LOC4328743
- very-long-chain (3R)-3-hydroxyacyl-CoA dehydratase: a (3R)-3-hydroxyacyl-CoA <=> a very-long-chain (2E)-enoyl-CoA + H2O [generic compartment 1]. Genes: LOC_Os04g20280 or LOC_Os01g05694
- aconitate hydratase: citrate <=> D-threo-isocitrate [generic compartment 1]. Genes: LOC_Os08g09200
- ent-kaurene synthase: ent-kaur-16-ene + diphosphate <=> ent-copalyl diphosphate [generic compartment 1]. Genes: LOC4336960 or LOC4336962
- ent-sandaracopimaradiene synthase: diphosphate + ent-sandaracopimara-8(14),15-diene <=> ent-copalyl diphosphate [generic compartment 1]. Genes: LOC4352248
- ent-pimara-8(14),15-diene synthase: diphosphate + ent-pimara-8(14),15-diene <=> ent-copalyl diphosphate [generic compartment 1]. Genes: LOC4329728
- syn-pimara-7,15-diene synthase: diphosphate + 9beta-pimara-7,15-diene <=> 9alpha-copalyl diphosphate [generic compartment 1]. Genes: LOC4335094
- stemar-13-ene synthase: diphosphate + stemar-13-ene <=> 9alpha-copalyl diphosphate [generic compartment 1]. Genes: LOC4350502
- labdatriene synthase: diphosphate + (12E)-9alpha-labda-8(17),12,14-triene <=> 9alpha-copalyl diphosphate [generic compartment 1]. Genes: LOC4352248
- ent-isokaurene synthase: diphosphate + ent-isokaurene <=> ent-copalyl diphosphate [generic compartment 1]. Genes: LOC4329729
- S-linalool synthase: (2E)-geranyl diphosphate + H2O <=> diphosphate + (S)-linalool [generic compartment 1]. Genes: LOC4328124
- ent-cassa-12,15-diene synthase: ent-cassa-12,15-diene + diphosphate <=> ent-copalyl diphosphate [generic compartment 1]. Genes: LOC4329724
- ent-beyerene synthase: diphosphate + ent-beyerene <=> ent-copalyl diphosphate [generic compartment 1]. Genes: LOC4336962
- phosphopyruvate hydratase: (2R)-2-phosphoglycerate <=> phosphoenolpyruvate + H2O [generic compartment 1]. Genes: LOC4348176

Group: Lyases: carbon-oxygen lyases (EC 4.2)
